Urea cycle in Lysobacter enzymogenes

Class: Nitrogen metabolism. Proteins placed by automatic annotation (unreviewed entries).

Sub-pathway: L-ornithine and urea from L-arginine
Step 1 of 1: arginase (EC 3.5.3.1). Genes: A8BB86, rocF (GLE_3211, A0A0S2DJH0), rocF (GLE_4333, A0A0S2DM60)
  L-arginine + H2O = urea + L-ornithine [RHEA:20569]
